A KEGG organism pathway
Organism: Nonlabens tegetincola (Prokaryotes > Bacteria > Bacteroidota > Nonlabens)
Genes are placed on KEGG's reference pathway by orthology. The organism may not use every step.
Only part of this genome's gene assignments is listed here.

[Interactions and regulation (reference wiring, genes placed by orthology)]
- Key: -> activation, -| inhibition, => induced expression, =| repressed expression, --- binding, -+- dissociation, ..> indirect effect, -/- lost interaction, ... state change.
- BST91_10675 [penP] -| beta-Lactam antibiotics
- beta-Lactam antibiotics -| BST91_07175 [tolC]/BST91_10530 [tolC]/BST91_12580 [tolC]

[Genes]
- BST91_07175: transporter [K12340]
- BST91_10530: transporter [K12340]
- BST91_12580: transporter [K12340]
- BST91_10675: hypothetical protein [K17836; EC 3.5.2.6]

Name of this pathway: beta-Lactam resistance - Nonlabens tegetincola
KEGG pathway nsd01501
Class: Human Diseases > Drug resistance: antimicrobial

The beta-lactam antibiotics are the most widely used group of antibiotics, which exert their effect by interfering with the structural crosslinking of peptidoglycans in bacterial cell walls. Over the past decades, a rapid increase in the number of beta-lactam-resistant clinical isolates is observed. Bacterial resistance to beta-lactam antibiotics can be achieved by any of the following strategies: producing inactivating enzymes called beta-lactamases, altering the beta-lactam targets of penicillin-binding proteins (PBPs), reducing transport of beta-lactams into the periplasmic space via changes in porins, and using the mechanisms for exclusion of beta-lactams by way of efflux pumps. Resistance may result from intrinsic properties of organisms, through gene mutations, and through plasmid- and transposon-specified genes.
